Pathway: Naphthalene degradation - Methanococcus maripaludis OS7
KEGG pathway mmao00626
Organism: Methanococcus maripaludis OS7 (Prokaryotes > Archaea > Methanobacteriota > Methanococcus)
Projected from a reference pathway through KEGG orthologs, so not all of it need apply to this organism.
Class: Metabolism > Xenobiotics biodegradation and metabolism

## Reactions
- 1-Hydroxymethylnaphthalene => 1-Naphthaldehyde. 1-Hydroxymethylnaphthalene + NAD+ <=> 1-Naphthaldehyde + NADH + H+ (R06917, EC 1.1.1.1). Catalysed by alcohol dehydrogenase: MMOS7_08580.
- (2-Naphthyl)methanol => 2-Naphthaldehyde. (2-Naphthyl)methanol + NAD+ <=> 2-Naphthaldehyde + NADH + H+ (R06927, EC 1.1.1.1). Catalysed by alcohol dehydrogenase: MMOS7_08580.
